A KEGG organism pathway
Organism: Yinghuangia sp. ASG 101 (Prokaryotes > Bacteria > Actinomycetota > Yinghuangia)
Projected from a reference pathway through KEGG orthologs, so not all of it need apply to this organism.

[Reactions]
2-Hydroxy-5-methyl-1-naphthoate => 2,7-Dihydroxy-5-methyl-1-naphthoate. 2-Hydroxy-5-methyl-1-naphthoate + 2 Reduced ferredoxin + 2 H+ + Oxygen <=> 2,7-Dihydroxy-5-methyl-1-naphthoate + 2 Oxidized ferredoxin + H2O (R10796, EC 1.14.15.31). Catalysed by 2-hydroxy-5-methyl-1-naphthoate 7-hydroxylase: LO772_22550.

The pathway described above: Biosynthesis of enediyne antibiotics - Yinghuangia sp. ASG 101
KEGG pathway yia01059
Class: Metabolism > Metabolism of terpenoids and polyketides
